Menaquinone biosynthesis in Subtercola boreus

Class: Quinol/quinone metabolism. Proteins placed by automatic annotation (unreviewed entries).

Sub-pathway: menaquinol from 1,4-dihydroxy-2-naphthoate
Step 1 of 2: 1,4-dihydroxy-2-naphthoate polyprenyltransferase (EC 2.5.1.74). Genes: menA (B7R54_01630, A0A3E0VMU7)
  an all-trans-polyprenyl diphosphate + 1,4-dihydroxy-2-naphthoate + H(+) = a 2-demethylmenaquinol + CO2 + diphosphate [RHEA:26478]
Step 2 of 2: demethylmenaquinone methyltransferase (EC 2.1.1.163). Genes: menG (B7R54_01665, A0A3E0VNR3)
  a 2-demethylmenaquinol + S-adenosyl-L-methionine = a menaquinol + S-adenosyl-L-homocysteine + H(+) [RHEA:42640]

Not placed at a step:
Member: o-succinylbenzoate synthase (EC 4.2.1.113). Genes: menC (B7R54_01620, A0A3E0VGQ4)
  (1R,6R)-6-hydroxy-2-succinyl-cyclohexa-2,4-diene-1-carboxylate = 2-succinylbenzoate + H2O [RHEA:10196]
Member: 2-succinyl-5-enolpyruvyl-6-hydroxy-3-cyclohexene-1-carboxylic-acid synthase (EC 2.2.1.9). Genes: menD (B7R54_01645, A0A3E0VE98)
  isochorismate + 2-oxoglutarate + H(+) = 5-enolpyruvoyl-6-hydroxy-2-succinyl-cyclohex-3-ene-1-carboxylate + CO2 [RHEA:25593]
Member: 1,4-dihydroxy-2-naphthoyl-CoA synthase (EC 4.1.3.36). Genes: menB (B7R54_15530, A0A3E0VKP2), menB (B7R54_15815, A0A3E0VLI4)
  2-succinylbenzoyl-CoA + H(+) = 1,4-dihydroxy-2-naphthoyl-CoA + H2O [RHEA:26562]
